Organism: Limosilactobacillus ingluviei. Proteins placed by automatic annotation (unreviewed entries).

Member: ribonucleoside-diphosphate reductase (EC 1.17.4.1). Genes: IV41_GL000348 (A0A0R2GVF8), IV41_GL000347 (A0A0R2H3E4)
  a 2'-deoxyribonucleoside 5'-diphosphate + [thioredoxin]-disulfide + H2O = a ribonucleoside 5'-diphosphate + [thioredoxin]-dithiol [RHEA:23252]

Pathway: DNA replication (genetic information processing) in Limosilactobacillus ingluviei.
